Pathway: Purine metabolism - Sedimentisphaera cyanobacteriorum L21-RPul-D3
KEGG pathway pbu00230
Organism: Sedimentisphaera cyanobacteriorum L21-RPul-D3 (Prokaryotes > Bacteria > Planctomycetota > Sedimentisphaera)
Genes are placed on KEGG's reference pathway by orthology. The organism may not use every step.
Class: Metabolism > Nucleotide metabolism

[Guanine ribonucleotide biosynthesis, IMP => GDP,GTP (module M00050, complete in this genome)]
Step 1: IMP => Xanthosine 5'-phosphate. IMP + NAD+ + H2O <=> Xanthosine 5'-phosphate + NADH + H+ (R01130, EC 1.1.1.205). Catalysed by IMP dehydrogenase: guaB (L21SP3_01394).
Step 2: Xanthosine 5'-phosphate => GMP. ATP + Xanthosine 5'-phosphate + Ammonia <=> AMP + Diphosphate + GMP (R01230, EC 6.3.5.2). Catalysed by GMP synthase (glutamine-hydrolysing): guaA (L21SP3_01393). Alternatively: ATP + Xanthosine 5'-phosphate + L-Glutamine + H2O <=> AMP + Diphosphate + GMP + L-Glutamate (R01231, EC 6.3.5.2). Catalysed by GMP synthase (glutamine-hydrolysing): guaA.
Step 3: GMP <=> GDP. ATP + GMP <=> ADP + GDP (R00332, EC 2.7.4.8). Catalysed by guanylate kinase: gmk_1 (L21SP3_00689), gmk_2 (L21SP3_01728).
Step 4: GDP <=> GTP. ATP + GDP <=> ADP + GTP (R00330, EC 2.7.4.6). Catalysed by nucleoside-diphosphate kinase: ndk (L21SP3_01778).

[Adenine ribonucleotide biosynthesis, IMP => ADP,ATP (module M00049, complete in this genome)]
Step 1: IMP => N6-(1,2-Dicarboxyethyl)-AMP. GTP + IMP + L-Aspartate <=> GDP + Orthophosphate + N6-(1,2-Dicarboxyethyl)-AMP (R01135, EC 6.3.4.4). Catalysed by adenylosuccinate synthase: purA (L21SP3_01609).
Step 2: N6-(1,2-Dicarboxyethyl)-AMP => AMP. N6-(1,2-Dicarboxyethyl)-AMP <=> Fumarate + AMP (R01083, EC 4.3.2.2). Catalysed by adenylosuccinate lyase: purB (L21SP3_00369).
Step 3: AMP <=> ADP. ATP + AMP <=> 2 ADP (R00127, EC 2.7.4.3). Catalysed by adenylate kinase: adk (L21SP3_01216).
Step 4: ADP <=> ATP. ATP + NDP <=> ADP + Nucleoside triphosphate (R00331, EC 2.7.4.6). Catalysed by nucleoside-diphosphate kinase: ndk.

[De novo purine biosynthesis, PRPP + glutamine => IMP (module M00048, partly present)]
Step 1: 5-Phospho-alpha-D-ribose 1-diphosphate + L-Glutamine => 5-Phosphoribosylamine. 5-Phosphoribosylamine + Diphosphate + L-Glutamate <=> L-Glutamine + 5-Phospho-alpha-D-ribose 1-diphosphate + H2O (R01072, EC 2.4.2.14). Catalysed by amidophosphoribosyltransferase: purF (L21SP3_01476).
Step 2: 5-Phosphoribosylamine => 5'-Phosphoribosylglycinamide. ATP + 5-Phosphoribosylamine + Glycine <=> ADP + Orthophosphate + 5'-Phosphoribosylglycinamide (R04144, EC 6.3.4.13). Catalysed by phosphoribosylamine---glycine ligase: purD (L21SP3_00124).
Step 3: 5'-Phosphoribosylglycinamide => 5'-Phosphoribosyl-N-formylglycinamide. 10-Formyltetrahydrofolate + 5'-Phosphoribosylglycinamide <=> Tetrahydrofolate + 5'-Phosphoribosyl-N-formylglycinamide (R04325, EC 2.1.2.2). Catalysed by phosphoribosylglycinamide formyltransferase 1: purN (L21SP3_00805).
Step 4: 5'-Phosphoribosyl-N-formylglycinamide => 2-(Formamido)-N1-(5'-phosphoribosyl)acetamidine. ATP + 5'-Phosphoribosyl-N-formylglycinamide + L-Glutamine + H2O <=> ADP + Orthophosphate + 2-(Formamido)-N1-(5'-phosphoribosyl)acetamidine + L-Glutamate (R04463, EC 6.3.5.3). Catalysed by phosphoribosylformylglycinamidine synthase subunit PurQ / glutaminase: purL_1 (L21SP3_00515); phosphoribosylformylglycinamidine synthase subunit PurSL: purL_2 (L21SP3_01030).
Step 5: 2-(Formamido)-N1-(5'-phosphoribosyl)acetamidine => Aminoimidazole ribotide. ATP + 2-(Formamido)-N1-(5'-phosphoribosyl)acetamidine <=> ADP + Orthophosphate + Aminoimidazole ribotide (R04208, EC 6.3.3.1). Catalysed by phosphoribosylformylglycinamidine cyclo-ligase: purM (L21SP3_01477).
Step 6: Aminoimidazole ribotide => 5-Carboxyamino-1-(5-phospho-D-ribosyl)imidazole. Reaction R07404. No gene is listed for this step.
Step 7: 5-Carboxyamino-1-(5-phospho-D-ribosyl)imidazole <=> 1-(5-Phospho-D-ribosyl)-5-amino-4-imidazolecarboxylate (R07405, EC 5.4.99.18). Catalysed by 5-(carboxyamino)imidazole ribonucleotide mutase: purE (L21SP3_00617).
Step 8: 1-(5-Phospho-D-ribosyl)-5-amino-4-imidazolecarboxylate <=> 1-(5'-Phosphoribosyl)-5-amino-4-(N-succinocarboxamide)-imidazole. ATP + 1-(5-Phospho-D-ribosyl)-5-amino-4-imidazolecarboxylate + L-Aspartate <=> ADP + Orthophosphate + 1-(5'-Phosphoribosyl)-5-amino-4-(N-succinocarboxamide)-imidazole (R04591, EC 6.3.2.6). Catalysed by phosphoribosylaminoimidazole-succinocarboxamide synthase: purC (L21SP3_01613).
Step 9: 1-(5'-Phosphoribosyl)-5-amino-4-(N-succinocarboxamide)-imidazole <=> 1-(5'-Phosphoribosyl)-5-amino-4-imidazolecarboxamide. 1-(5'-Phosphoribosyl)-5-amino-4-(N-succinocarboxamide)-imidazole <=> Fumarate + 1-(5'-Phosphoribosyl)-5-amino-4-imidazolecarboxamide (R04559, EC 4.3.2.2). Catalysed by adenylosuccinate lyase: purB.
Step 10: 1-(5'-Phosphoribosyl)-5-amino-4-imidazolecarboxamide => 1-(5'-Phosphoribosyl)-5-formamido-4-imidazolecarboxamide. 10-Formyltetrahydrofolate + 1-(5'-Phosphoribosyl)-5-amino-4-imidazolecarboxamide <=> Tetrahydrofolate + 1-(5'-Phosphoribosyl)-5-formamido-4-imidazolecarboxamide (R04560, EC 2.1.2.3). Catalysed by phosphoribosylaminoimidazolecarboxamide formyltransferase / IMP cyclohydrolase: purH (L21SP3_01425).
Step 11: 1-(5'-Phosphoribosyl)-5-formamido-4-imidazolecarboxamide <=> IMP. IMP + H2O <=> 1-(5'-Phosphoribosyl)-5-formamido-4-imidazolecarboxamide (R01127, EC 3.5.4.10). Catalysed by phosphoribosylaminoimidazolecarboxamide formyltransferase / IMP cyclohydrolase: purH.

[Deoxyribonucleotide biosynthesis, ADP/GDP/CDP/UDP => dATP/dGTP/dCTP/dUTP (module M00053, partly present)]
Step 1: ADP => dADP. dADP + Thioredoxin disulfide + H2O <=> Thioredoxin + ADP (R02017, EC 1.17.4.1). Catalysed by ribonucleoside-diphosphate reductase alpha chain: nrdJ (L21SP3_00811).
Step 2: dADP <=> dATP. ATP + dADP <=> ADP + dATP (R01137, EC 2.7.4.6). Catalysed by nucleoside-diphosphate kinase: ndk.
Step 3: New starting compound: GDP => dGDP. dGDP + Thioredoxin disulfide + H2O <=> GDP + Thioredoxin (R02019, EC 1.17.4.1). Catalysed by ribonucleoside-diphosphate reductase alpha chain: nrdJ.
Step 4: dGDP <=> dGTP. ATP + dGDP <=> ADP + dGTP (R01857, EC 2.7.4.6). Catalysed by nucleoside-diphosphate kinase: ndk.
Step 5: New starting compound: CDP => dCDP. dCDP + Thioredoxin disulfide + H2O <=> Thioredoxin + CDP (R02024, EC 1.17.4.1). Catalysed by ribonucleoside-diphosphate reductase alpha chain: nrdJ.
Step 6: dCDP => dCTP. ATP + dCDP <=> ADP + dCTP (R02326, EC 2.7.4.6). Catalysed by nucleoside-diphosphate kinase: ndk.
Step 7: New starting compound: UDP => dUDP. dUDP + Thioredoxin disulfide + H2O <=> Thioredoxin + UDP (R02018, EC 1.17.4.1). Catalysed by ribonucleoside-diphosphate reductase alpha chain: nrdJ.
Step 8: dUDP => dUTP. ATP + dUDP <=> ADP + dUTP (R02331, EC 2.7.4.6). Catalysed by nucleoside-diphosphate kinase: ndk.

[Further reactions]
IMP => Inosine. IMP + H2O <=> Inosine + Orthophosphate (R01126, EC 3.1.3.5). Catalysed by 5'/3'-nucleotidase: surE (L21SP3_00312).
AMP => Adenosine. AMP + H2O <=> Adenosine + Orthophosphate (R00183, EC 3.1.3.5). Catalysed by 5'/3'-nucleotidase: surE.
GMP => Guanosine. GMP + H2O <=> Guanosine + Orthophosphate (R01227, EC 3.1.3.5). Catalysed by 5'/3'-nucleotidase: surE.
D-Ribose 5-phosphate => 5-Phospho-alpha-D-ribose 1-diphosphate. ATP + D-Ribose 5-phosphate <=> AMP + 5-Phospho-alpha-D-ribose 1-diphosphate (R01049, EC 2.7.6.1). Catalysed by ribose-phosphate pyrophosphokinase: prs (L21SP3_00412).
Hypoxanthine => IMP. IMP + Diphosphate <=> Hypoxanthine + 5-Phospho-alpha-D-ribose 1-diphosphate (R01132, EC 2.4.2.8). Catalysed by hypoxanthine phosphoribosyltransferase: hpt (L21SP3_00250).
dAMP <=> dADP. ATP + dAMP <=> ADP + dADP (R01547, EC 2.7.4.3). Catalysed by adenylate kinase: adk.
dAMP <=> Deoxyadenosine. dAMP + H2O <=> Deoxyadenosine + Orthophosphate (R02088, EC 3.1.3.5). Catalysed by 5'/3'-nucleotidase: surE.
Xanthine => Xanthosine 5'-phosphate. Xanthosine 5'-phosphate + Diphosphate <=> Xanthine + 5-Phospho-alpha-D-ribose 1-diphosphate (R02142, EC 2.4.2.8). Catalysed by hypoxanthine phosphoribosyltransferase: hpt.
Xanthosine 5'-phosphate => Xanthosine. Xanthosine 5'-phosphate + H2O <=> Xanthosine + Orthophosphate (R02719, EC 3.1.3.5). Catalysed by 5'/3'-nucleotidase: surE.
ADP => P1,P4-Bis(5'-adenosyl)tetraphosphate. ADP + ATP <=> Orthophosphate + P1,P4-Bis(5'-adenosyl)tetraphosphate (R00126, EC 2.7.7.53). Catalysed by ATP adenylyltransferase: L21SP3_00217.
Guanine => GMP. GMP + Diphosphate <=> Guanine + 5-Phospho-alpha-D-ribose 1-diphosphate (R01229, EC 2.4.2.8). Catalysed by hypoxanthine phosphoribosyltransferase: hpt.
dGTP => dGMP. dGTP + H2O <=> dGMP + Diphosphate (R01855, EC 3.6.1.-). Catalysed by XTP/dITP diphosphohydrolase: rdgB (L21SP3_02291).
dGMP <=> Deoxyguanosine. dGMP + H2O <=> Deoxyguanosine + Orthophosphate (R01968, EC 3.1.3.5). Catalysed by 5'/3'-nucleotidase: surE.
dGMP <=> dGDP. ATP + dGMP <=> ADP + dGDP (R02090, EC 2.7.4.8). Catalysed by guanylate kinase: gmk_1, gmk_2.
N6-Succino-2-amino-2'-deoxyadenylate => dZMP. N6-Succino-2-amino-2'-deoxyadenylate <=> dZMP + Fumarate (R12851, EC 4.3.2.2). Catalysed by adenylosuccinate lyase: purB.
dZMP => dZDP. dZMP + ATP <=> dZDP + ADP (R12852, EC 2.7.4.8). Catalysed by guanylate kinase: gmk_1, gmk_2.
dZDP => dZTP. dZDP + ATP <=> dZTP + ADP (R12853, EC 2.7.4.6). Catalysed by nucleoside-diphosphate kinase: ndk.
dGTP => Deoxyguanosine. dGTP + H2O <=> Deoxyguanosine + Triphosphate (R01856, EC 3.1.5.1). Catalysed by dGTPase: dgt (L21SP3_00218).
Guanosine 3'-diphosphate 5'-triphosphate <=> Guanosine 3',5'-bis(diphosphate). Guanosine 3'-diphosphate 5'-triphosphate + H2O <=> Guanosine 3',5'-bis(diphosphate) + Orthophosphate (R03409, EC 3.6.1.11, 3.6.1.40). Catalysed by exopolyphosphatase / guanosine-5'-triphosphate,3'-diphosphate pyrophosphatase: ppx (L21SP3_02215).
IDP <=> ITP. ATP + IDP <=> ADP + ITP (R00722, EC 2.7.4.6). Catalysed by nucleoside-diphosphate kinase: ndk.
ITP => IMP. ITP + H2O <=> IMP + Diphosphate (R00720, EC 3.6.1.66). Catalysed by XTP/dITP diphosphohydrolase: rdgB.
XTP => Xanthosine 5'-phosphate. XTP + H2O <=> Xanthosine 5'-phosphate + Diphosphate (R02720, EC 3.6.1.66). Catalysed by XTP/dITP diphosphohydrolase: rdgB.
dIDP <=> dITP. ATP + dIDP <=> ADP + dITP (R03530, EC 2.7.4.6). Catalysed by nucleoside-diphosphate kinase: ndk.
dITP => 2'-Deoxyinosine 5'-phosphate. dITP + H2O <=> 2'-Deoxyinosine 5'-phosphate + Diphosphate (R03531, EC 3.6.1.66). Catalysed by XTP/dITP diphosphohydrolase: rdgB.
2',3'-Cyclic AMP => 3'-AMP. 2',3'-Cyclic AMP + H2O <=> 3'-AMP (R03537, EC 3.1.4.16). Catalysed by 2',3'-cyclic-nucleotide 2'-phosphodiesterase: L21SP3_02214.
3'-AMP => Adenosine. 3'-AMP + H2O <=> Adenosine + Orthophosphate (R01562, EC 3.1.3.6). Catalysed by 5'/3'-nucleotidase: surE.
2',3'-Cyclic GMP => Guanosine 3'-phosphate. 2',3'-Cyclic GMP + H2O <=> Guanosine 3'-phosphate (R05135, EC 3.1.4.16). Catalysed by 2',3'-cyclic-nucleotide 2'-phosphodiesterase: L21SP3_02214.
Guanosine 3'-phosphate => Guanosine. Guanosine 3'-phosphate + H2O <=> Guanosine + Orthophosphate (R02148, EC 3.1.3.6). Catalysed by 5'/3'-nucleotidase: surE.
Sulfate => Adenylyl sulfate. ATP + Sulfate <=> Diphosphate + Adenylyl sulfate (R00529, EC 2.7.7.4). Catalysed by sulfate adenylyltransferase subunit 1: cysN (L21SP3_00223); sulfate adenylyltransferase subunit 2: cysD (L21SP3_00219).
Adenylyl sulfate => P1,P4-Bis(5'-adenosyl)tetraphosphate. Adenylyl sulfate + ATP <=> Sulfate + P1,P4-Bis(5'-adenosyl)tetraphosphate (R01618, EC 2.7.7.53). Catalysed by ATP adenylyltransferase: L21SP3_00217.

[Modules complete in this genome]
Adenine ribonucleotide biosynthesis, IMP => ADP,ATP (M00049)
Guanine ribonucleotide biosynthesis, IMP => GDP,GTP (M00050)
PRPP biosynthesis, ribose-5P => PRPP (M00005)
